One subsystem of Gut microbiome atlas model msp_1405, a genome-scale metabolic model of unclassified Lachnospiraceae (metagenomic species pangenome msp_1405): 6 reactions.
The model file names no subsystems; reactions are grouped by the subsystem or pathway that their identifiers have in BiGG, VMH, KEGG or MetaCyc, so a group may be only a fragment of its pathway.

1. acetaldehyde:NAD+ oxidoreductase (CoA-acetylating), EC 1.2.1.10
   NAD + CoA + Acetaldehyde => NADH + Acetyl-CoA + H+  (cytosol)

2. L-Phenylalanine:2-oxoglutarate aminotransferase, EC 2.6.1.1, 2.6.1.1, 2.6.1.9, 2.6.1.5, 2.6.1.57, 2.6.1.58, 2.6.1.9
   2-Oxoglutarate + L-Phenylalanine <=> L-Glutamate + Phenylpyruvate  (cytosol)

3. Succinyl-CoA:acetyl-CoA C-acyltransferase, EC 2.3.1.16, 2.3.1.174
   CoA + 3-Oxoadipyl-CoA => Acetyl-CoA + Succinyl-CoA  (cytosol)

4. S-Adenosyl-L-methionine:caffeoyl-CoA 3-O-methyltransferase, EC 2.1.1.104
   S-Adenosyl-L-methionine + Caffeoyl-CoA => S-Adenosyl-homocysteine + H+ + Feruloyl-CoA  (cytosol)

5. 3-phenylpropanoate,NADH:oxygen oxidoreductase (2,3-hydroxylating), EC 1.14.12.19, 1.14.12.-
   NADH + O2 + H+ + Phenylpropanoate => NAD + cis-3-(3-carboxyethyl)-3,5-cyclohexadiene-1,2-diol  (cytosol)

6. trans-Cinnamate,NADH:oxygen oxidoreductase (2,3-hydroxylating), EC 1.14.12.19, 1.14.12.-
   NADH + O2 + H+ + (E)-Cinnamate => NAD + cis-3-(3-Carboxyethenyl)-3,5-cyclohexadiene-1,2-diol  (cytosol)

Subsystem: Phenylalanine metabolism